Biosynthesis of various plant secondary metabolites - Micromonospora cynarisoli HUAS LYJ1
KEGG pathway mcyn00999
Organism: Micromonospora cynarisoli HUAS LYJ1
Genes are placed on KEGG's reference pathway by orthology. The organism may not use every step.
Only part of this genome's gene assignments is listed here.
Class: Metabolism > Biosynthesis of other secondary metabolites

## Reactions
- L-Methionine => S-Adenosyl-L-methionine. Orthophosphate + Diphosphate + S-Adenosyl-L-methionine <=> ATP + L-Methionine + H2O (R00177, EC 2.5.1.6). Catalysed by S-adenosylmethionine synthetase: metK (Q2K16_31700).
